Ligases: forming carbon-nitrogen bonds (EC 6.3) in the metabolic network rhea_SYNE7 of Synechococcus elongatus (strain ATCC 33912 / PCC 7942 / FACHB-805) (Anacystis nidulans R2)

- glutathione synthase: ADP + H(+) + glutathione + phosphate <=> gamma-L-glutamyl-L-cysteine + ATP + glycine [generic compartment 1]. Genes: Synpcc7942_2324. EC 6.3.2.3
- pantoate--beta-alanine ligase (AMP-forming): diphosphate + AMP + H(+) + (R)-pantothenate <=> ATP + beta-alanine + (R)-pantoate [generic compartment 1]. Genes: Synpcc7942_1151. EC 6.3.2.1
- phosphoribosylformylglycinamidine cyclo-ligase: 5-amino-1-(5-phospho-beta-D-ribosyl)imidazole + ADP + H(+) + phosphate <=> 2-formamido-N(1)-(5-O-phospho-beta-D-ribosyl)acetamidine + ATP [generic compartment 1]. Genes: Synpcc7942_0851. EC 6.3.3.1
- 5-(carboxyamino)imidazole ribonucleotide synthase: hydrogencarbonate + 5-amino-1-(5-phospho-beta-D-ribosyl)imidazole + ATP <=> ADP + 2 H(+) + 5-carboxyamino-1-(5-phospho-D-ribosyl)imidazole + phosphate [generic compartment 1]. Genes: Synpcc7942_1428. EC 6.3.4.18
- UDP-N-acetylmuramate--L-alanine ligase: L-alanine + UDP-N-acetyl-alpha-D-muramate + ATP <=> ADP + H(+) + UDP-N-acetyl-alpha-D-muramoyl-L-alanine + phosphate [generic compartment 1]. Genes: Synpcc7942_1741. EC 6.3.2.8
- asparaginyl-tRNA synthase (glutamine-hydrolyzing): L-aspartyl-tRNA(Asn) + ATP + L-glutamine + H2O <=> ADP + L-glutamate + L-Asparaginyl-tRNA(Asn) + phosphate [generic compartment 1]. Genes: Synpcc7942_0118. EC 6.3.5.6
- phosphoribosylformylglycinamidine synthase: N(2)-formyl-N(1)-(5-phospho-beta-D-ribosyl)glycinamide + ATP + L-glutamine + H2O <=> ADP + 2-formamido-N(1)-(5-O-phospho-beta-D-ribosyl)acetamidine + H(+) + L-glutamate + phosphate [generic compartment 1]. Genes: Synpcc7942_0819 or Synpcc7942_0003. EC 6.3.5.3
- glutaminyl-tRNA synthase (glutamine-hydrolyzing): L-glutamyl-tRNA(Gln) + ATP + L-glutamine + H2O <=> ADP + L-glutamate + L-Glutaminyl-tRNA(Gln) + phosphate [generic compartment 1]. Genes: Synpcc7942_2117 or Synpcc7942_0118. EC 6.3.5.7
- phosphoribosylglycinamide formyltransferase 2: N(2)-formyl-N(1)-(5-phospho-beta-D-ribosyl)glycinamide + ADP + H(+) + phosphate <=> N(1)-(5-phospho-beta-D-ribosyl)glycinamide + ATP + formate [generic compartment 1]. Genes: Synpcc7942_0588. EC 6.3.1.21
- 7-cyano-7-deazaguanine synthase: ADP + H(+) + 7-cyano-7-carbaguanine + phosphate + H2O <=> ATP + NH4(+) + 7-carboxy-7-carbaguanine [generic compartment 1]. Genes: Synpcc7942_1333. EC 6.3.4.20
- CTP synthase (glutamine hydrolyzing): UTP + ATP + NH4(+) <=> CTP + ADP + 2 H(+) + phosphate [generic compartment 1]. Genes: Synpcc7942_1954. EC 6.3.4.2
- D-alanine--D-alanine ligase: 2 D-alanine + ATP <=> ADP + D-alanyl-D-alanine + H(+) + phosphate [generic compartment 1]. Genes: Synpcc7942_2375. EC 6.3.2.4
- CTP synthase (glutamine hydrolyzing): UTP + ATP + L-glutamine + H2O <=> CTP + ADP + 2 H(+) + L-glutamate + phosphate [generic compartment 1]. Genes: Synpcc7942_1954. EC 6.3.4.2
- UDP-N-acetylmuramoyl-L-alanyl-D-glutamate--2,6-diaminopimelate ligase: ADP + UDP-N-acetyl-alpha-D-muramoyl-L-alanyl-gamma-D-glutamyl-meso-2,6-diaminopimelate + H(+) + phosphate <=> ATP + UDP-N-acetyl-alpha-D-muramoyl-L-alanyl-D-glutamate + meso-2,6-diaminopimelate [generic compartment 1]. Genes: Synpcc7942_1484. EC 6.3.2.13
- argininosuccinate synthase: diphosphate + AMP + Argininosuccinic acid <=> L-aspartate + ATP + L-citrulline [generic compartment 1]. Genes: Synpcc7942_0009. EC 6.3.4.5
- UDP-N-acetylmuramoyl-L-alanine--D-glutamate ligase: ADP + UDP-N-acetyl-alpha-D-muramoyl-L-alanyl-D-glutamate + H(+) + phosphate <=> ATP + D-glutamate + UDP-N-acetyl-alpha-D-muramoyl-L-alanine [generic compartment 1]. Genes: Synpcc7942_1667. EC 6.3.2.9
- adenylosuccinate synthase: IMP + GTP + L-aspartate + 2 H(+) <=> GDP + N6-(1,2-Dicarboxyethyl)-AMP + phosphate [generic compartment 1]. Genes: Synpcc7942_2409. EC 6.3.4.4
- carbamoyl-phosphate synthase (glutamine-hydrolyzing): hydrogencarbonate + 2 ATP + L-glutamine + H2O <=> 2 ADP + carbamoyl phosphate + 2 H(+) + L-glutamate + phosphate [generic compartment 1]. Genes: Synpcc7942_2122. EC 6.3.5.5
